Murein Recycling in Corynebacterium frankenforstense DSM 45800 ST18
Subsystem of EMBL GEMs Corynebacterium frankenforstense DSM 45800 ST18, a genome-scale metabolic model of Corynebacterium frankenforstense DSM 45800 ST18. It holds 3 reactions and 1 gene.
The model file names no subsystems; reactions are grouped by the subsystem or pathway that their identifiers have in BiGG, VMH, KEGG or MetaCyc, so a group may be only a fragment of its pathway.

1. Murein D,D-endopeptidase (murein5px4p) (periplasm)
   H2O + Two disacharide linked murein units, pentapeptide crosslinked tetrapeptide (A2pm->D-ala) (middle of chain) => Two linked disacharide pentapeptide and tetrapeptide murein units (uncrosslinked, middle of chain)  (periplasm)
   Genes: WP_083667072.1

2. Murein lytic transglycosylase (murein4p4p) (periplasm)
   Two linked disacharide tetrapeptide murein units (uncrosslinked, middle of chain) => 2 N-Acetyl-D-glucosamine(anhydrous)N-Acetylmuramyl-tetrapeptide  (periplasm)

3. N-Acetyl-D-glucosamine(anhydrous)N-Acetylmuramyl-tetrapeptide amidase (periplasm)
   N-Acetyl-D-glucosamine(anhydrous)N-Acetylmuramyl-tetrapeptide + H2O => L-alanine-D-glutamate-meso-2,6-diaminoheptanedioate-D-alanine + N-Acetyl-D-glucosamine(anhydrous)N-Acetylmuramic acid  (periplasm)